L-cysteine biosynthesis in Salicibibacter halophilus

Class: Amino-acid biosynthesis. Proteins placed by automatic annotation (unreviewed entries).

Sub-pathway: L-cysteine from L-serine
Step 1 of 2: serine O-acetyltransferase (EC 2.3.1.30). Genes: cysE (EPH95_10270, A0A514LI46)
  L-serine + acetyl-CoA = O-acetyl-L-serine + CoA [RHEA:24560]
Step 2 of 2: cysteine synthase (EC 2.5.1.47). Genes: cysK (EPH95_08495, A0A514LHA0), cysK (EPH95_10425, A0A514LI71)
  O-acetyl-L-serine + hydrogen sulfide = L-cysteine + acetate [RHEA:14829]
